A KEGG organism pathway
Organism: Legionella spiritensis (Prokaryotes > Bacteria > other Gammaproteobacteria > Legionella)
The steps and any description are KEGG's general ones. This genome's genes are matched to them by orthology.

## Reactions
* 3-Hydroxy-3-(4-methylpent-3-en-1-yl)glutaryl-CoA => 7-Methyl-3-oxo-6-octenoyl-CoA. 3-Hydroxy-3-(4-methylpent-3-en-1-yl)glutaryl-CoA <=> 7-Methyl-3-oxo-6-octenoyl-CoA + Acetate (R08090, EC 4.1.3.4). Catalysed by hydroxymethylglutaryl-CoA lyase: leuA (NCTC12082_02854).
* 7-Methyl-3-oxo-6-octenoyl-CoA => 5-Methylhex-4-enoyl-CoA. 7-Methyl-3-oxo-6-octenoyl-CoA + CoA <=> 5-Methylhex-4-enoyl-CoA + Acetyl-CoA (R08091, EC 2.3.1.16). Catalysed by acetyl-CoA acyltransferase: fadA (NCTC12082_00565).
* (2E)-5-Methylhexa-2,4-dienoyl-CoA => 3-Hydroxy-5-methylhex-4-enoyl-CoA. (2E)-5-Methylhexa-2,4-dienoyl-CoA + H2O <=> 3-Hydroxy-5-methylhex-4-enoyl-CoA (R08093, EC 4.2.1.17). Catalysed by 3-hydroxyacyl-CoA dehydrogenase / enoyl-CoA hydratase / 3-hydroxybutyryl-CoA epimerase: yfcX (NCTC12082_00375).
* 3-Hydroxy-5-methylhex-4-enoyl-CoA => 5-Methyl-3-oxo-4-hexenoyl-CoA. 3-Hydroxy-5-methylhex-4-enoyl-CoA + NAD+ <=> 5-Methyl-3-oxo-4-hexenoyl-CoA + NADH + H+ (R08094, EC 1.1.1.35). Catalysed by 3-hydroxyacyl-CoA dehydrogenase / enoyl-CoA hydratase / 3-hydroxybutyryl-CoA epimerase: yfcX.
* 5-Methyl-3-oxo-4-hexenoyl-CoA => 3-Methylcrotonyl-CoA. 5-Methyl-3-oxo-4-hexenoyl-CoA + CoA <=> 3-Methylcrotonyl-CoA + Acetyl-CoA (R08095, EC 2.3.1.16). Catalysed by acetyl-CoA acyltransferase: fadA.
* cis-2-Methyl-5-isopropylhexa-2,5-dienoyl-CoA => 3-Hydroxy-2,6-dimethyl-5-methylene-heptanoyl-CoA. cis-2-Methyl-5-isopropylhexa-2,5-dienoyl-CoA + H2O <=> 3-Hydroxy-2,6-dimethyl-5-methylene-heptanoyl-CoA (R06411, EC 4.2.1.17). Catalysed by 3-hydroxyacyl-CoA dehydrogenase / enoyl-CoA hydratase / 3-hydroxybutyryl-CoA epimerase: yfcX.
* trans-2-Methyl-5-isopropylhexa-2,5-dienoyl-CoA => 3-Hydroxy-2,6-dimethyl-5-methylene-heptanoyl-CoA. trans-2-Methyl-5-isopropylhexa-2,5-dienoyl-CoA + H2O <=> 3-Hydroxy-2,6-dimethyl-5-methylene-heptanoyl-CoA (R06412, EC 4.2.1.17). Catalysed by 3-hydroxyacyl-CoA dehydrogenase / enoyl-CoA hydratase / 3-hydroxybutyryl-CoA epimerase: yfcX.
* Links (R)-(+)-Citronellal and Citronellate. (R)-(+)-Citronellal + NAD+ + H2O <=> Citronellate + NADH + H+ (R08087, EC 1.2.1.-). Catalysed by citronellol/citronellal dehydrogenase: ycdF (NCTC12082_00511).
* Links (S)-(-)-Citronellal and Citronellate. (S)-(-)-Citronellal + NAD+ + H2O <=> Citronellate + NADH + H+ (R08096, EC 1.2.1.-). Catalysed by citronellol/citronellal dehydrogenase: ycdF.
* Links beta-Citronellol and (R)-(+)-Citronellal. beta-Citronellol + NAD+ <=> (R)-(+)-Citronellal + NADH + H+ (R10125, EC 1.1.1.-). Catalysed by citronellol/citronellal dehydrogenase: ycdF.
* Links (-)-Citronellol and (S)-(-)-Citronellal. (-)-Citronellol + NAD+ <=> (S)-(-)-Citronellal + NADH + H+ (R10126, EC 1.1.1.-). Catalysed by citronellol/citronellal dehydrogenase: ycdF.

Name of this pathway: Pinene, camphor and geraniol degradation - Legionella spiritensis
KEGG pathway lss00907
Class: Metabolism > Metabolism of terpenoids and polyketides
